Isopentenyl diphosphate biosynthesis via DXP pathway in Cuscuta campestris

Class: Isoprenoid biosynthesis. Proteins placed by automatic annotation (unreviewed entries).

Sub-pathway: isopentenyl diphosphate from 1-deoxy-D-xylulose 5-phosphate
Step 1 of 6: 1-deoxy-D-xylulose-5-phosphate reductoisomerase (EC 1.1.1.267). Genes: CCAM_LOCUS37428 (A0A484N3L1)
  2-C-methyl-D-erythritol 4-phosphate + NADP(+) = 1-deoxy-D-xylulose 5-phosphate + NADPH + H(+) [RHEA:13717]
Step 4 of 6: 2-C-methyl-D-erythritol 2,4-cyclodiphosphate synthase (EC 4.6.1.12). Genes: CCAM_LOCUS9797 (A0A484KPW5), CCAM_LOCUS9443 (A0A484KWU1)
  4-CDP-2-C-methyl-D-erythritol 2-phosphate = 2-C-methyl-D-erythritol 2,4-cyclic diphosphate + CMP [RHEA:23864]

Not placed at a step:
Other members. Genes: CCAM_LOCUS2439 (A0A484K4P9)
